S-adenosylmethioninamine biosynthesis in Corvus moneduloides

Class: Amine and polyamine biosynthesis. Proteins placed by automatic annotation (unreviewed entries).

Sub-pathway: S-adenosylmethioninamine from S-adenosyl-L-methionine
Step 1 of 1: adenosylmethionine decarboxylase (EC 4.1.1.50). Genes: AMD1 (A0A851XIH8)
  S-adenosyl-L-methionine + H(+) = S-adenosyl 3-(methylsulfanyl)propylamine + CO2 [RHEA:15981]
